# RNA degradation - Bosea sp. PAMC 26642
KEGG pathway bop03018
Organism: Bosea sp. PAMC 26642 (Prokaryotes > Bacteria > Alphaproteobacteria > Allobosea)
Projected from a reference pathway through KEGG orthologs, so not all of it need apply to this organism.
Class: Genetic Information Processing > Folding, sorting and degradation

Genes
AXW83_14730: RNA pyrophosphohydrolase [K08311; EC 3.6.1.-]
AXW83_14230: RNA pyrophosphohydrolase [K08311; EC 3.6.1.-]
AXW83_08080: ribonuclease [K08300; EC 3.1.26.12]
eno (AXW83_05915): enolase [K01689; EC 4.2.1.11]
AXW83_19410: polyribonucleotide nucleotidyltransferase [K00962; EC 2.7.7.8]
AXW83_01035: RNA helicase [K11927; EC 5.6.2.7]
AXW83_06030: ribonuclease R [K12573; EC 3.1.13.1]
AXW83_10320: hypothetical protein [K05592; EC 5.6.2.7]
AXW83_20545: ATP-dependent DNA helicase RecQ [K03654; EC 5.6.2.4]
AXW83_19330: transcription termination factor Rho [K03628]
AXW83_06835: MBL fold metallo-hydrolase [K12574; EC 3.1.-.-]
dnaK (AXW83_04520): molecular chaperone DnaK [K04043]
dnaK (AXW83_19805): molecular chaperone DnaK [K04043]
groEL (AXW83_01290): molecular chaperone GroEL [K04077; EC 5.6.1.7]
groEL (AXW83_04475): molecular chaperone GroEL [K04077; EC 5.6.1.7]
AXW83_07480: RNA chaperone Hfq [K03666]
AXW83_05725: RNA degradosome polyphosphate kinase [K00937; EC 2.7.4.1]
AXW83_05200: polyphosphate kinase [K22468; EC 2.7.4.34]
AXW83_21610: hypothetical protein [K22468; EC 2.7.4.34]
AXW83_11690: hypothetical protein [K00970; EC 2.7.7.19]
